Methylerythritol phosphate pathway

Organism: Arabidopsis thaliana
Source: Plant Reactome R-ATH-1119464; GO: isopentenyl diphosphate biosynthetic process, methylerythritol phosphate pathway (GO:0019288)

Inferred computationally, by protein orthology, from the curated rice pathway; names of forms and residue numbers follow that pathway's proteins.

Parent pathway: Cofactor biosyntheses

Steps, following the curated links (steps without a link are placed after those that make their inputs):

Step 1: 1-deoxy-D-xylulose-5-phosphate synthase
Equation: GA3P + PYR => 1-deoxy-D-xylulose 5-phosphate + CO2
Location: plastid stroma
Catalyst: 1-deoxy-D-xylulose-5-phosphate synthase, 1-deoxy-D-xylulose-5-phosphate synthase activity (EC 2.2.1.7)
Where:
  GA3P = D-glyceraldehyde 3-phosphate(2-)
  PYR = pyruvate
  1-deoxy-D-xylulose-5-phosphate synthase = any of Homologues of transketolase (LOC_OS05G33840.1), DXPS3
  Homologues of transketolase (LOC_OS05G33840.1) = any of DXPS1, CLA1

Step 2: 2-C-methyl-D-erythritol-4-phosphate+NADP+->1-deoxy-D-xylulose 5-phosphate+NADPH
Equation: 1-deoxy-D-xylulose 5-phosphate + NADPH => 2-C-methyl-D-erythritol-4-phosphate + NADP+
Location: plastid stroma
Catalyst: DXR, 1-deoxy-D-xylulose-5-phosphate reductoisomerase activity (EC 1.1.1.267)
Where:
  2-C-methyl-D-erythritol-4-phosphate = 2-C-methyl-D-erythritol 4-(dihydrogen phosphate)
Follows, from another pathway: 1-deoxy-D-xylulose-5-phosphate synthase (in Pyridoxal 5'-phosphate biosynthesis)
Leads to: step 3

Step 3: 2-C-methyl-D-erythritol 4-phosphate cytidylyltransferase
Equation: 2-C-methyl-D-erythritol-4-phosphate + CTP => 4-(cytidine 5'-diphospho)-2-C-methyl-D-erythritol + PPi
Location: plastid stroma
Catalyst: ISPD, 2-C-methyl-D-erythritol 4-phosphate cytidylyltransferase activity (EC 2.7.7.60)
Where:
  4-(cytidine 5'-diphospho)-2-C-methyl-D-erythritol = 4-CDP-2-C-methyl-D-erythritol
Leads to: step 4

Step 4: 4-(cytidine 5'-diphospho)-2-C-methyl-D-erythritol kinase
Equation: 4-(cytidine 5'-diphospho)-2-C-methyl-D-erythritol + ATP => 2-phospho-4-(cytidine 5'-diphospho)-2-C-methyl-D-erythritol + ADP
Location: plastid stroma
Catalyst: CDPMEK, 4-(cytidine 5'-diphospho)-2-C-methyl-D-erythritol kinase activity (EC 2.7.1.148)
Where:
  2-phospho-4-(cytidine 5'-diphospho)-2-C-methyl-D-erythritol = 4-CDP-2-C-methyl-D-erythritol 2-phosphate
Leads to: step 5

Step 5: 2-C-methyl-D-erythritol 2,4-cyclodiphosphate synthase
Equation: 2-phospho-4-(cytidine 5'-diphospho)-2-C-methyl-D-erythritol => 2-C-methyl-D-erythritol-2,4-cyclodiphosphate + cytidine 5'-monophosphate
Location: plastid stroma
Catalyst: 2-C-methyl-D-erythritol 2,4-cyclodiphosphate synthase., 2-C-methyl-D-erythritol 2,4-cyclodiphosphate synthase activity (EC 4.6.1.12)
Where:
  2-C-methyl-D-erythritol-2,4-cyclodiphosphate = 2-C-methyl-D-erythritol 2,4-cyclic diphosphate
  2-C-methyl-D-erythritol 2,4-cyclodiphosphate synthase. = any of ISPF, Homologues of eukaryotic aspartyl protease domain containing protein (LOC_OS07G40260.1)
  Homologues of eukaryotic aspartyl protease domain containing protein (LOC_OS07G40260.1) = any of AT5G43100, AT3G50050
Leads to: step 6

Step 6: 1-hydroxy-2-methyl-2-(E)-butenyl 4-diphosphate+H2O+a protein disulfide->2-C-methyl-D-erythritol-2,4-cyclodiphosphate+a protein dithiol
Equation: 2-C-methyl-D-erythritol-2,4-cyclodiphosphate + a protein dithiol => 1-hydroxy-2-methyl-2-(E)-butenyl 4-diphosphate + a protein disulfide + H2O
Location: plastid stroma
Catalyst: HDS, oxidoreductase activity, acting on CH or CH2 groups, disulfide as acceptor (EC 1.17.4)
Where:
  a protein dithiol = protein dithiol
  1-hydroxy-2-methyl-2-(E)-butenyl 4-diphosphate = (2E)-4-hydroxy-3-methylbut-2-en-1-yl diphosphate
  a protein disulfide = protein disulfide

Step 7: 1-hydroxy-2-methyl-2-(E)-butenyl 4-diphosphate+NAD(P)H+H+->delta3-isopentenyl-PP+NAD(P)++H2O
Equation: 1-hydroxy-2-methyl-2-(E)-butenyl 4-diphosphate + NAD(P)H + H+ => IPPP + H2O + NAD(P)+
Location: plastid stroma
Catalyst: HDR, 4-hydroxy-3-methylbut-2-enyl diphosphate reductase activity (EC 1.17.7.4)
Where:
  NAD(P)H = any of NADH, NADPH
  IPPP = isopentenyl diphosphate(3-)
  NAD(P)+ = any of NAD+, NADP+
Leads to: step 8
Leads on, in another pathway, to: isopentenyl-diphosphate delta-isomerase (in Mevalonate pathway)

Step 8: Isopentenyl-diphosphate delta-isomerase
Equation: IPPP => DMAPP
Location: plastid stroma
Where:
  DMAPP = prenyl diphosphate
Follows, from another pathway: diphosphomevalonate decarboxylase (in Mevalonate pathway)

Step 9: 1-hydroxy-2-methyl-2-(E)-butenyl 4-diphosphate+NAD(P)H+H+->dimethylallyl-PP+NAD(P)++H2O
Equation: 1-hydroxy-2-methyl-2-(E)-butenyl 4-diphosphate + NAD(P)H + H+ => DMAPP + NAD(P)+ + H2O
Location: plastid stroma
Catalyst: HDR, 4-hydroxy-3-methylbut-2-enyl diphosphate reductase activity (EC 1.17.7.4)

Genes (11): AT3G50050, AT5G43100, CDPMEK, CLA1, DXPS1, DXPS3, DXR, HDR, HDS, ISPD, ISPF